Fatty acid metabolism in Saccharomyces cerevisiae S288C (part 2 of 2)
Subsystem of ecMitoYeast_batch_w_carriers (mitoYeast-GEM), a genome-scale metabolic model of Saccharomyces cerevisiae S288C. It holds 184 reactions and 23 genes.

reaction | equation | compartment | EC | gene rule | PMID
B-hydroxyacyl-CoA dehydratase (trans-hexacos-2-enoyl-CoA) (reversible) (No1) | H2O [endoplasmic reticulum membrane] + trans-hexacos-2-enoyl-CoA [endoplasmic reticulum membrane] + 2.9551e-10 holo_prot_P40857 [cytoplasm] → (S)-3-hydroxyhexacosanoyl-CoA [endoplasmic reticulum membrane] | several | - | PHS1 [YJL097W] | -
B-hydroxyacyl-CoA dehydratase (trans-tetracos-2-enoyl-CoA) (reversible) (No1) | H2O [endoplasmic reticulum membrane] + trans-tetracos-2-enoyl-CoA [endoplasmic reticulum membrane] + 2.9551e-10 holo_prot_P40857 [cytoplasm] → 3-hydroxytetracosanoyl-CoA [endoplasmic reticulum membrane] | several | - | PHS1 [YJL097W] | -
elongase II or III (3-oxotetracosanoyl-CoA) (No2) | 0.00010288 holo_prot_P40319 [cytoplasm] + pmet_r_2159 [endoplasmic reticulum membrane] → CO2 [endoplasmic reticulum membrane] + CoA [endoplasmic reticulum membrane] + 3-oxotetracosanoyl-CoA [endoplasmic reticulum membrane] | several | - | ELO3 [YLR372W] | -
B-hydroxyacyl-CoA dehydratase (trans-docos-2-enoyl-CoA) (reversible) (No1) | H2O [endoplasmic reticulum membrane] + trans-docos-2-enoyl-CoA [endoplasmic reticulum membrane] + 2.9551e-10 holo_prot_P40857 [cytoplasm] → 3-hydroxydocosanoyl-CoA [endoplasmic reticulum membrane] | several | - | PHS1 [YJL097W] | -
elongase II or III (3-oxodocosanoyl-CoA) (No2) | 0.00010288 holo_prot_P40319 [cytoplasm] + pmet_r_2158 [endoplasmic reticulum membrane] → CO2 [endoplasmic reticulum membrane] + CoA [endoplasmic reticulum membrane] + 3-oxodocosanoyl-CoA [endoplasmic reticulum membrane] | several | - | ELO3 [YLR372W] | -
B-hydroxyacyl-CoA dehydratase (trans-icos-2-enoyl-CoA) (reversible) (No1) | H2O [endoplasmic reticulum membrane] + trans-icos-2-enoyl-CoA [endoplasmic reticulum membrane] + 2.9551e-10 holo_prot_P40857 [cytoplasm] → 3-hydroxyicosanoyl-CoA [endoplasmic reticulum membrane] | several | - | PHS1 [YJL097W] | -
elongase II or III (3-oxoicosanoyl-CoA) (No2) | 0.00010288 holo_prot_P40319 [cytoplasm] + pmet_r_2157 [endoplasmic reticulum membrane] → CO2 [endoplasmic reticulum membrane] + CoA [endoplasmic reticulum membrane] + 3-oxoicosanoyl-CoA [endoplasmic reticulum membrane] | several | - | ELO3 [YLR372W] | -
stearoyl-CoA desaturase (n-C18:0CoA -> n-C18:1CoA), ER membrane (No1) | H+ [endoplasmic reticulum membrane] + stearoyl-CoA [endoplasmic reticulum membrane] + oxygen [endoplasmic reticulum membrane] + NADH [endoplasmic reticulum membrane] + 0.00079365 holo_prot_P21147 [cytoplasm] → 2 H2O [endoplasmic reticulum membrane] + NAD [endoplasmic reticulum membrane] + oleoyl-CoA [endoplasmic reticulum membrane] | several | - | OLE1 [YGL055W] | -
fatty-acid--CoA ligase (octadecenoate), ER membrane (reversible) (arm) | oleoyl-CoA + AMP + diphosphate → pmet_r_2199_REV | endoplasmic reticulum membrane | - | FAA4 [YMR246W] or FAA1 [YOR317W] | -
fatty-acid--CoA ligase (octadecenoate), ER membrane (reversible) (No1) | 0.00079271 holo_prot_P47912 [cytoplasm] + pmet_r_2199_REV [endoplasmic reticulum membrane] → CoA [endoplasmic reticulum membrane] + ATP [endoplasmic reticulum membrane] + oleate [endoplasmic reticulum membrane] | several | - | FAA4 [YMR246W] | -
fatty-acid--CoA ligase (octadecenoate), ER membrane (arm) | CoA + ATP + oleate → pmet_r_2199 | endoplasmic reticulum membrane | - | FAA4 [YMR246W] or FAA1 [YOR317W] | -
fatty-acid--CoA ligase (octadecenoate), ER membrane (No1) | 0.0095785 holo_prot_P47912 [cytoplasm] + pmet_r_2199 [endoplasmic reticulum membrane] → oleoyl-CoA [endoplasmic reticulum membrane] + AMP [endoplasmic reticulum membrane] + diphosphate [endoplasmic reticulum membrane] | several | - | FAA4 [YMR246W] | -
fatty-acid--CoA ligase (octadecenoate), ER membrane (No2) | 0.0095785 holo_prot_P30624 [cytoplasm] + pmet_r_2199 [endoplasmic reticulum membrane] → oleoyl-CoA [endoplasmic reticulum membrane] + AMP [endoplasmic reticulum membrane] + diphosphate [endoplasmic reticulum membrane] | several | - | FAA1 [YOR317W] | -
fatty-acid--CoA ligase (octadecenoate), ER membrane (reversible) (No2) | 0.00079271 holo_prot_P30624 [cytoplasm] + pmet_r_2199_REV [endoplasmic reticulum membrane] → CoA [endoplasmic reticulum membrane] + ATP [endoplasmic reticulum membrane] + oleate [endoplasmic reticulum membrane] | several | - | FAA1 [YOR317W] | -
fatty-acid--CoA ligase (octadecanoate), ER membrane (reversible) (arm) | stearoyl-CoA + AMP + diphosphate → pmet_r_2198_REV | endoplasmic reticulum membrane | - | FAA4 [YMR246W] or FAA1 [YOR317W] | -
fatty-acid--CoA ligase (octadecanoate), ER membrane (reversible) (No1) | 0.00079271 holo_prot_P47912 [cytoplasm] + pmet_r_2198_REV [endoplasmic reticulum membrane] → CoA [endoplasmic reticulum membrane] + ATP [endoplasmic reticulum membrane] + stearate [endoplasmic reticulum membrane] | several | - | FAA4 [YMR246W] | -
fatty-acid--CoA ligase (octadecanoate), ER membrane (arm) | CoA + ATP + stearate → pmet_r_2198 | endoplasmic reticulum membrane | - | FAA4 [YMR246W] or FAA1 [YOR317W] | -
fatty-acid--CoA ligase (octadecanoate), ER membrane (No1) | 0.0095785 holo_prot_P47912 [cytoplasm] + pmet_r_2198 [endoplasmic reticulum membrane] → stearoyl-CoA [endoplasmic reticulum membrane] + AMP [endoplasmic reticulum membrane] + diphosphate [endoplasmic reticulum membrane] | several | - | FAA4 [YMR246W] | -
fatty-acid--CoA ligase (octadecanoate), ER membrane (No2) | 0.0095785 holo_prot_P30624 [cytoplasm] + pmet_r_2198 [endoplasmic reticulum membrane] → stearoyl-CoA [endoplasmic reticulum membrane] + AMP [endoplasmic reticulum membrane] + diphosphate [endoplasmic reticulum membrane] | several | - | FAA1 [YOR317W] | -
fatty-acid--CoA ligase (octadecanoate), ER membrane (reversible) (No2) | 0.00079271 holo_prot_P30624 [cytoplasm] + pmet_r_2198_REV [endoplasmic reticulum membrane] → CoA [endoplasmic reticulum membrane] + ATP [endoplasmic reticulum membrane] + stearate [endoplasmic reticulum membrane] | several | - | FAA1 [YOR317W] | -
B-hydroxyacyl-CoA dehydratase (trans-octadec-2-enoyl-CoA) (reversible) (No1) | H2O [endoplasmic reticulum membrane] + trans-octadec-2-enoyl-CoA [endoplasmic reticulum membrane] + 2.9551e-10 holo_prot_P40857 [cytoplasm] → 3-hydroxyoctadecanoyl-CoA [endoplasmic reticulum membrane] | several | - | PHS1 [YJL097W] | -
palmitoyl-CoA desaturase (n-C16:0CoA -> n-C16:1CoA), ER membrane (No1) | H+ [endoplasmic reticulum membrane] + palmitoyl-CoA [endoplasmic reticulum membrane] + oxygen [endoplasmic reticulum membrane] + NADH [endoplasmic reticulum membrane] + 0.00055556 holo_prot_P21147 [cytoplasm] → 2 H2O [endoplasmic reticulum membrane] + palmitoleoyl-CoA(4-) [endoplasmic reticulum membrane] + NAD [endoplasmic reticulum membrane] | several | - | OLE1 [YGL055W] | -
fatty-acid--CoA ligase (hexadecenoate), ER membrane (reversible) (arm) | palmitoleoyl-CoA(4-) + AMP + diphosphate → pmet_r_2197_REV | endoplasmic reticulum membrane | - | FAA4 [YMR246W] or FAA1 [YOR317W] | -
fatty-acid--CoA ligase (hexadecenoate), ER membrane (reversible) (No1) | 0.00079271 holo_prot_P47912 [cytoplasm] + pmet_r_2197_REV [endoplasmic reticulum membrane] → CoA [endoplasmic reticulum membrane] + ATP [endoplasmic reticulum membrane] + palmitoleate [endoplasmic reticulum membrane] | several | - | FAA4 [YMR246W] | -
fatty-acid--CoA ligase (hexadecenoate), ER membrane (arm) | CoA + ATP + palmitoleate → pmet_r_2197 | endoplasmic reticulum membrane | - | FAA4 [YMR246W] or FAA1 [YOR317W] | -
fatty-acid--CoA ligase (hexadecenoate), ER membrane (No1) | 0.0095785 holo_prot_P47912 [cytoplasm] + pmet_r_2197 [endoplasmic reticulum membrane] → palmitoleoyl-CoA(4-) [endoplasmic reticulum membrane] + AMP [endoplasmic reticulum membrane] + diphosphate [endoplasmic reticulum membrane] | several | - | FAA4 [YMR246W] | -
fatty-acid--CoA ligase (hexadecenoate), ER membrane (No2) | 0.0095785 holo_prot_P30624 [cytoplasm] + pmet_r_2197 [endoplasmic reticulum membrane] → palmitoleoyl-CoA(4-) [endoplasmic reticulum membrane] + AMP [endoplasmic reticulum membrane] + diphosphate [endoplasmic reticulum membrane] | several | - | FAA1 [YOR317W] | -
fatty-acid--CoA ligase (hexadecenoate), ER membrane (reversible) (No2) | 0.00079271 holo_prot_P30624 [cytoplasm] + pmet_r_2197_REV [endoplasmic reticulum membrane] → CoA [endoplasmic reticulum membrane] + ATP [endoplasmic reticulum membrane] + palmitoleate [endoplasmic reticulum membrane] | several | - | FAA1 [YOR317W] | -
fatty-acid--CoA ligase (hexadecanoate), ER membrane (reversible) (arm) | palmitoyl-CoA + AMP + diphosphate → pmet_r_2196_REV | endoplasmic reticulum membrane | - | FAA4 [YMR246W] or FAA1 [YOR317W] | -
fatty-acid--CoA ligase (hexadecanoate), ER membrane (reversible) (No1) | 0.00079271 holo_prot_P47912 [cytoplasm] + pmet_r_2196_REV [endoplasmic reticulum membrane] → CoA [endoplasmic reticulum membrane] + ATP [endoplasmic reticulum membrane] + palmitate [endoplasmic reticulum membrane] | several | - | FAA4 [YMR246W] | -
fatty-acid--CoA ligase (hexadecanoate), ER membrane (arm) | CoA + ATP + palmitate → pmet_r_2196 | endoplasmic reticulum membrane | - | FAA4 [YMR246W] or FAA1 [YOR317W] | -
fatty-acid--CoA ligase (hexadecanoate), ER membrane (No1) | 0.0095785 holo_prot_P47912 [cytoplasm] + pmet_r_2196 [endoplasmic reticulum membrane] → palmitoyl-CoA [endoplasmic reticulum membrane] + AMP [endoplasmic reticulum membrane] + diphosphate [endoplasmic reticulum membrane] | several | - | FAA4 [YMR246W] | -
fatty-acid--CoA ligase (hexadecanoate), ER membrane (No2) | 0.0095785 holo_prot_P30624 [cytoplasm] + pmet_r_2196 [endoplasmic reticulum membrane] → palmitoyl-CoA [endoplasmic reticulum membrane] + AMP [endoplasmic reticulum membrane] + diphosphate [endoplasmic reticulum membrane] | several | - | FAA1 [YOR317W] | -
fatty-acid--CoA ligase (hexadecanoate), ER membrane (reversible) (No2) | 0.00079271 holo_prot_P30624 [cytoplasm] + pmet_r_2196_REV [endoplasmic reticulum membrane] → CoA [endoplasmic reticulum membrane] + ATP [endoplasmic reticulum membrane] + palmitate [endoplasmic reticulum membrane] | several | - | FAA1 [YOR317W] | -
B-hydroxyacyl-CoA dehydratase (trans-hexadec-2-enoyl-CoA) (reversible) (No1) | H2O [endoplasmic reticulum membrane] + trans-hexadec-2-enoyl-CoA [endoplasmic reticulum membrane] + 2.9551e-10 holo_prot_P40857 [cytoplasm] → (S)-3-hydroxypalmitoyl-CoA [endoplasmic reticulum membrane] | several | - | PHS1 [YJL097W] | -
fatty-acid--CoA ligase (tetradecanoate), ER membrane (reversible) (arm) | myristoyl-CoA + AMP + diphosphate → pmet_r_2195_REV | endoplasmic reticulum membrane | - | FAA4 [YMR246W] or FAA1 [YOR317W] | -
fatty-acid--CoA ligase (tetradecanoate), ER membrane (reversible) (No1) | 0.00079271 holo_prot_P47912 [cytoplasm] + pmet_r_2195_REV [endoplasmic reticulum membrane] → CoA [endoplasmic reticulum membrane] + ATP [endoplasmic reticulum membrane] + myristate [endoplasmic reticulum membrane] | several | - | FAA4 [YMR246W] | -
fatty-acid--CoA ligase (tetradecanoate), ER membrane (arm) | CoA + ATP + myristate → pmet_r_2195 | endoplasmic reticulum membrane | - | FAA4 [YMR246W] or FAA1 [YOR317W] | -
fatty-acid--CoA ligase (tetradecanoate), ER membrane (No1) | 0.0095785 holo_prot_P47912 [cytoplasm] + pmet_r_2195 [endoplasmic reticulum membrane] → myristoyl-CoA [endoplasmic reticulum membrane] + AMP [endoplasmic reticulum membrane] + diphosphate [endoplasmic reticulum membrane] | several | - | FAA4 [YMR246W] | -
fatty-acid--CoA ligase (tetradecanoate), ER membrane (No2) | 0.0095785 holo_prot_P30624 [cytoplasm] + pmet_r_2195 [endoplasmic reticulum membrane] → myristoyl-CoA [endoplasmic reticulum membrane] + AMP [endoplasmic reticulum membrane] + diphosphate [endoplasmic reticulum membrane] | several | - | FAA1 [YOR317W] | -
fatty-acid--CoA ligase (tetradecanoate), ER membrane (reversible) (No2) | 0.00079271 holo_prot_P30624 [cytoplasm] + pmet_r_2195_REV [endoplasmic reticulum membrane] → CoA [endoplasmic reticulum membrane] + ATP [endoplasmic reticulum membrane] + myristate [endoplasmic reticulum membrane] | several | - | FAA1 [YOR317W] | -
B-hydroxyacyl-CoA dehydratase (trans-tetradec-2-enoyl-CoA) (reversible) (No1) | H2O [endoplasmic reticulum membrane] + trans-tetradec-2-enoyl-CoA [endoplasmic reticulum membrane] + 2.9551e-10 holo_prot_P40857 [cytoplasm] → (S)-3-hydroxytetradecanoyl-CoA [endoplasmic reticulum membrane] | several | - | PHS1 [YJL097W] | -
fatty-acid--CoA ligase (dodecanoate), ER membrane (No1) | CoA [endoplasmic reticulum membrane] + ATP [endoplasmic reticulum membrane] + laurate [endoplasmic reticulum membrane] + 0.0095785 holo_prot_P30624 [cytoplasm] → lauroyl-CoA [endoplasmic reticulum membrane] + AMP [endoplasmic reticulum membrane] + diphosphate [endoplasmic reticulum membrane] | several | - | FAA1 [YOR317W] | -
fatty-acid--CoA ligase (dodecanoate), ER membrane (reversible) (No1) | lauroyl-CoA [endoplasmic reticulum membrane] + AMP [endoplasmic reticulum membrane] + diphosphate [endoplasmic reticulum membrane] + 0.00079271 holo_prot_P30624 [cytoplasm] → CoA [endoplasmic reticulum membrane] + ATP [endoplasmic reticulum membrane] + laurate [endoplasmic reticulum membrane] | several | - | FAA1 [YOR317W] | -
fatty-acid--CoA ligase (dodecanoate), lipid particle (No1) | CoA [lipid particle] + ATP [lipid particle] + laurate [lipid particle] + 0.0095785 holo_prot_P30624 [cytoplasm] → diphosphate [lipid particle] + AMP [lipid particle] + lauroyl-CoA [lipid particle] | several | - | FAA1 [YOR317W] | -
fatty-acid--CoA ligase (dodecanoate), lipid particle (reversible) (No1) | diphosphate [lipid particle] + AMP [lipid particle] + lauroyl-CoA [lipid particle] + 0.00079271 holo_prot_P30624 [cytoplasm] → CoA [lipid particle] + ATP [lipid particle] + laurate [lipid particle] | several | - | FAA1 [YOR317W] | -
fatty-acid--CoA ligase (tetradecanoate), lipid particle (arm) | CoA + ATP + myristate → pmet_r_2201 | lipid particle | - | FAA4 [YMR246W] or FAA1 [YOR317W] | -
fatty-acid--CoA ligase (tetradecanoate), lipid particle (No1) | 0.0095785 holo_prot_P47912 [cytoplasm] + pmet_r_2201 [lipid particle] → diphosphate [lipid particle] + AMP [lipid particle] + myristoyl-CoA [lipid particle] | several | - | FAA4 [YMR246W] | -
fatty-acid--CoA ligase (tetradecanoate), lipid particle (reversible) (arm) | diphosphate + AMP + myristoyl-CoA → pmet_r_2201_REV | lipid particle | - | FAA4 [YMR246W] or FAA1 [YOR317W] | -
fatty-acid--CoA ligase (tetradecanoate), lipid particle (reversible) (No1) | 0.00079271 holo_prot_P47912 [cytoplasm] + pmet_r_2201_REV [lipid particle] → CoA [lipid particle] + ATP [lipid particle] + myristate [lipid particle] | several | - | FAA4 [YMR246W] | -
fatty-acid--CoA ligase (tetradecanoate), lipid particle (reversible) (No2) | 0.00079271 holo_prot_P30624 [cytoplasm] + pmet_r_2201_REV [lipid particle] → CoA [lipid particle] + ATP [lipid particle] + myristate [lipid particle] | several | - | FAA1 [YOR317W] | -
fatty-acid--CoA ligase (tetradecanoate), lipid particle (No2) | 0.0095785 holo_prot_P30624 [cytoplasm] + pmet_r_2201 [lipid particle] → diphosphate [lipid particle] + AMP [lipid particle] + myristoyl-CoA [lipid particle] | several | - | FAA1 [YOR317W] | -
fatty-acid--CoA ligase (hexadecanoate), lipid particle (arm) | CoA + ATP + palmitate → pmet_r_2202 | lipid particle | - | FAA4 [YMR246W] or FAA1 [YOR317W] | -
fatty-acid--CoA ligase (hexadecanoate), lipid particle (No1) | 0.0095785 holo_prot_P47912 [cytoplasm] + pmet_r_2202 [lipid particle] → diphosphate [lipid particle] + AMP [lipid particle] + palmitoyl-CoA [lipid particle] | several | - | FAA4 [YMR246W] | -
fatty-acid--CoA ligase (hexadecanoate), lipid particle (reversible) (arm) | diphosphate + AMP + palmitoyl-CoA → pmet_r_2202_REV | lipid particle | - | FAA4 [YMR246W] or FAA1 [YOR317W] | -
fatty-acid--CoA ligase (hexadecanoate), lipid particle (reversible) (No1) | 0.00079271 holo_prot_P47912 [cytoplasm] + pmet_r_2202_REV [lipid particle] → CoA [lipid particle] + ATP [lipid particle] + palmitate [lipid particle] | several | - | FAA4 [YMR246W] | -
fatty-acid--CoA ligase (hexadecanoate), lipid particle (reversible) (No2) | 0.00079271 holo_prot_P30624 [cytoplasm] + pmet_r_2202_REV [lipid particle] → CoA [lipid particle] + ATP [lipid particle] + palmitate [lipid particle] | several | - | FAA1 [YOR317W] | -
fatty-acid--CoA ligase (hexadecanoate), lipid particle (No2) | 0.0095785 holo_prot_P30624 [cytoplasm] + pmet_r_2202 [lipid particle] → diphosphate [lipid particle] + AMP [lipid particle] + palmitoyl-CoA [lipid particle] | several | - | FAA1 [YOR317W] | -
fatty-acid--CoA ligase (hexadecenoate), lipid particle (arm) | CoA + ATP + palmitoleate → pmet_r_2203 | lipid particle | - | FAA4 [YMR246W] or FAA1 [YOR317W] | -
fatty-acid--CoA ligase (hexadecenoate), lipid particle (No1) | 0.0095785 holo_prot_P47912 [cytoplasm] + pmet_r_2203 [lipid particle] → diphosphate [lipid particle] + AMP [lipid particle] + palmitoleoyl-CoA(4-) [lipid particle] | several | - | FAA4 [YMR246W] | -
fatty-acid--CoA ligase (hexadecenoate), lipid particle (reversible) (arm) | diphosphate + AMP + palmitoleoyl-CoA(4-) → pmet_r_2203_REV | lipid particle | - | FAA4 [YMR246W] or FAA1 [YOR317W] | -
fatty-acid--CoA ligase (hexadecenoate), lipid particle (reversible) (No1) | 0.00079271 holo_prot_P47912 [cytoplasm] + pmet_r_2203_REV [lipid particle] → CoA [lipid particle] + ATP [lipid particle] + palmitoleate [lipid particle] | several | - | FAA4 [YMR246W] | -
fatty-acid--CoA ligase (hexadecenoate), lipid particle (reversible) (No2) | 0.00079271 holo_prot_P30624 [cytoplasm] + pmet_r_2203_REV [lipid particle] → CoA [lipid particle] + ATP [lipid particle] + palmitoleate [lipid particle] | several | - | FAA1 [YOR317W] | -
fatty-acid--CoA ligase (hexadecenoate), lipid particle (No2) | 0.0095785 holo_prot_P30624 [cytoplasm] + pmet_r_2203 [lipid particle] → diphosphate [lipid particle] + AMP [lipid particle] + palmitoleoyl-CoA(4-) [lipid particle] | several | - | FAA1 [YOR317W] | -
fatty-acid--CoA ligase (octadecanoate), lipid particle (arm) | CoA + ATP + stearate → pmet_r_2204 | lipid particle | - | FAA4 [YMR246W] or FAA1 [YOR317W] | -
fatty-acid--CoA ligase (octadecanoate), lipid particle (No1) | 0.0095785 holo_prot_P47912 [cytoplasm] + pmet_r_2204 [lipid particle] → diphosphate [lipid particle] + AMP [lipid particle] + stearoyl-CoA [lipid particle] | several | - | FAA4 [YMR246W] | -
fatty-acid--CoA ligase (octadecanoate), lipid particle (reversible) (arm) | diphosphate + AMP + stearoyl-CoA → pmet_r_2204_REV | lipid particle | - | FAA4 [YMR246W] or FAA1 [YOR317W] | -
fatty-acid--CoA ligase (octadecanoate), lipid particle (reversible) (No1) | 0.00079271 holo_prot_P47912 [cytoplasm] + pmet_r_2204_REV [lipid particle] → CoA [lipid particle] + ATP [lipid particle] + stearate [lipid particle] | several | - | FAA4 [YMR246W] | -
fatty-acid--CoA ligase (octadecanoate), lipid particle (reversible) (No2) | 0.00079271 holo_prot_P30624 [cytoplasm] + pmet_r_2204_REV [lipid particle] → CoA [lipid particle] + ATP [lipid particle] + stearate [lipid particle] | several | - | FAA1 [YOR317W] | -
fatty-acid--CoA ligase (octadecanoate), lipid particle (No2) | 0.0095785 holo_prot_P30624 [cytoplasm] + pmet_r_2204 [lipid particle] → diphosphate [lipid particle] + AMP [lipid particle] + stearoyl-CoA [lipid particle] | several | - | FAA1 [YOR317W] | -
fatty-acid--CoA ligase (octadecenoate), lipid particle (arm) | CoA + ATP + oleate → pmet_r_2205 | lipid particle | - | FAA4 [YMR246W] or FAA1 [YOR317W] | -
fatty-acid--CoA ligase (octadecenoate), lipid particle (No1) | 0.0095785 holo_prot_P47912 [cytoplasm] + pmet_r_2205 [lipid particle] → diphosphate [lipid particle] + AMP [lipid particle] + oleoyl-CoA [lipid particle] | several | - | FAA4 [YMR246W] | -
fatty-acid--CoA ligase (octadecenoate), lipid particle (reversible) (arm) | diphosphate + AMP + oleoyl-CoA → pmet_r_2205_REV | lipid particle | - | FAA4 [YMR246W] or FAA1 [YOR317W] | -
fatty-acid--CoA ligase (octadecenoate), lipid particle (reversible) (No1) | 0.00079271 holo_prot_P47912 [cytoplasm] + pmet_r_2205_REV [lipid particle] → CoA [lipid particle] + ATP [lipid particle] + oleate [lipid particle] | several | - | FAA4 [YMR246W] | -
fatty-acid--CoA ligase (octadecenoate), lipid particle (reversible) (No2) | 0.00079271 holo_prot_P30624 [cytoplasm] + pmet_r_2205_REV [lipid particle] → CoA [lipid particle] + ATP [lipid particle] + oleate [lipid particle] | several | - | FAA1 [YOR317W] | -
fatty-acid--CoA ligase (octadecenoate), lipid particle (No2) | 0.0095785 holo_prot_P30624 [cytoplasm] + pmet_r_2205 [lipid particle] → diphosphate [lipid particle] + AMP [lipid particle] + oleoyl-CoA [lipid particle] | several | - | FAA1 [YOR317W] | -
fatty-acid--CoA ligase (hexadecenoate), peroxisome (No1) | ATP [peroxisome] + CoA [peroxisome] + palmitoleate [peroxisome] + 0.0095785 holo_prot_P39518 [cytoplasm] → AMP [peroxisome] + diphosphate [peroxisome] + palmitoleoyl-CoA(4-) [peroxisome] | several | - | FAA2 [YER015W] | -
acyl-CoA oxidase (palmitoleoyl-CoA) (No1) | oxygen [peroxisome] + palmitoleoyl-CoA(4-) [peroxisome] + 3.2337e-05 holo_prot_P13711 [cytoplasm] → hydrogen peroxide [peroxisome] + trans-2,cis-9-hexadecadienoyl-CoA [peroxisome] | several | - | POX1 [YGL205W] | -
fatty-acid--CoA ligase (hexadecenoate), peroxisome (reversible) (No1) | AMP [peroxisome] + diphosphate [peroxisome] + palmitoleoyl-CoA(4-) [peroxisome] + 0.00079271 holo_prot_P39518 [cytoplasm] → ATP [peroxisome] + CoA [peroxisome] + palmitoleate [peroxisome] | several | - | FAA2 [YER015W] | -
fatty-acid--CoA ligase (octadecenoate), peroxisome (No1) | ATP [peroxisome] + CoA [peroxisome] + oleate [peroxisome] + 0.0095785 holo_prot_P39518 [cytoplasm] → AMP [peroxisome] + diphosphate [peroxisome] + oleoyl-CoA [peroxisome] | several | - | FAA2 [YER015W] | -
acyl-CoA oxidase (oleoyl-CoA) (No1) | oleoyl-CoA [peroxisome] + oxygen [peroxisome] + 3.2337e-05 holo_prot_P13711 [cytoplasm] → hydrogen peroxide [peroxisome] + trans-2,cis-9-octadecadienoyl-CoA [peroxisome] | several | - | POX1 [YGL205W] | -
fatty-acid--CoA ligase (octadecenoate), peroxisome (reversible) (No1) | AMP [peroxisome] + diphosphate [peroxisome] + oleoyl-CoA [peroxisome] + 0.00079271 holo_prot_P39518 [cytoplasm] → ATP [peroxisome] + CoA [peroxisome] + oleate [peroxisome] | several | - | FAA2 [YER015W] | -
fatty-acid--CoA ligase (arachidate), cell envelope (No1) | ATP [cell envelope] + CoA [cell envelope] + arachidate [cell envelope] + 0.0095785 holo_prot_P39002 [cytoplasm] → AMP [cell envelope] + diphosphate [cell envelope] + icosanoyl-CoA [cell envelope] | several | - | FAA3 [YIL009W] | -
fatty-acid--CoA ligase (arachidate), cell envelope (reversible) (No1) | AMP [cell envelope] + diphosphate [cell envelope] + icosanoyl-CoA [cell envelope] + 0.00079271 holo_prot_P39002 [cytoplasm] → ATP [cell envelope] + CoA [cell envelope] + arachidate [cell envelope] | several | - | FAA3 [YIL009W] | -
fatty-acid--CoA ligase (behenate), cell envelope (No1) | ATP [cell envelope] + CoA [cell envelope] + behenate [cell envelope] + 0.0095785 holo_prot_P39002 [cytoplasm] → AMP [cell envelope] + diphosphate [cell envelope] + docosanoyl-CoA [cell envelope] | several | - | FAA3 [YIL009W] | -
fatty-acid--CoA ligase (behenate), cell envelope (reversible) (No1) | AMP [cell envelope] + diphosphate [cell envelope] + docosanoyl-CoA [cell envelope] + 0.00079271 holo_prot_P39002 [cytoplasm] → ATP [cell envelope] + CoA [cell envelope] + behenate [cell envelope] | several | - | FAA3 [YIL009W] | -
fatty-acid--CoA ligase (lignoceric acid), cell envelope (No1) | ATP [cell envelope] + CoA [cell envelope] + lignoceric acid [cell envelope] + 0.0095785 holo_prot_P39002 [cytoplasm] → AMP [cell envelope] + diphosphate [cell envelope] + tetracosanoyl-CoA [cell envelope] | several | - | FAA3 [YIL009W] | -
fatty-acid--CoA ligase (lignoceric acid), cell envelope (reversible) (No1) | AMP [cell envelope] + diphosphate [cell envelope] + tetracosanoyl-CoA [cell envelope] + 0.00079271 holo_prot_P39002 [cytoplasm] → ATP [cell envelope] + CoA [cell envelope] + lignoceric acid [cell envelope] | several | - | FAA3 [YIL009W] | -
fatty-acid--CoA ligase (cerotic acid), cell envelope (No1) | ATP [cell envelope] + CoA [cell envelope] + cerotic acid [cell envelope] + 0.0095785 holo_prot_P39002 [cytoplasm] → AMP [cell envelope] + diphosphate [cell envelope] + hexacosanoyl-CoA [cell envelope] | several | - | FAA3 [YIL009W] | -
fatty-acid--CoA ligase (cerotic acid), cell envelope (reversible) (No1) | AMP [cell envelope] + diphosphate [cell envelope] + hexacosanoyl-CoA [cell envelope] + 0.00079271 holo_prot_P39002 [cytoplasm] → ATP [cell envelope] + CoA [cell envelope] + cerotic acid [cell envelope] | several | - | FAA3 [YIL009W] | -